DTTP biosynthesis in Halobacillus karajensis

Class: Pyrimidine metabolism. Proteins placed by automatic annotation (unreviewed entries).

Member: thymidylate synthase (EC 2.1.1.45). Genes: thyA (BN983_00221, A0A024P332)
  dUMP + (6R)-5,10-methylene-5,6,7,8-tetrahydrofolate = 7,8-dihydrofolate + dTMP [RHEA:12104]
